zeaxanthin biosynthesis

Organism: Cicer arietinum ICC4958
Source: Carietinum_icc4958Cyc enzyme list, placed on PMN pathways by enzyme name (computationally predicted pathway/genome database)

Identifier: PWY-5944
Pathway class: C40 Carotenoid Biosynthesis
Part of: superpathway of carotenoid biosynthesis in plants
Linked pathways: β-carotene -> β-carotene biosynthesis
Evidence in the reference record: computational

Summary (from the reference record of this pathway):
General information: Carotenoids with cyclic ends are integral constituents of plants, algae and cyanobacteria photosynthetic reaction centers. Animals, including humans, cannot synthesize carotenoids, although they are an essential source of retinoids and vitamin A. These isoprenoids pigments are lipid-soluble and are involved in a variety of functions including: protection against photooxidative stress through energy-dissipation of excess light absorbed by the antenna pigments; light-harvest for photosynthesis; the prominent lutein, as well as zeaxanthin, are involved in the reduction of cataract and macular degeneration; others are exploited as coloring agents in flowers and fruits to attract pollinators (and in industry as food colorant) and agents of seed dispersal; finally they are precursors for the plant growth hormone abscisic acid and vitamin A (for a succinct review of the applications of carotenoids, see [PMID 15012246]). Carotenoids are C40 isoprenoids which consist of eight isoprene units and can be divided in two major groups: carotene and xanthophylls. Carotenes are linear or cyclized hydrocarbons such as lycopene, α-carotene and β-carotene. Xanthophylls are oxygenated derivatives (epoxy, keto or hydroxyl groups) of carotenes; for example: lutein, zeaxanthin. The carotenoid composition varies from species to species; the concentration and composition of xanthophylls are affected by light intensity and the accumulation of specific carotenoids in fruit and flower chromoplasts is a highly, developmentally regulated process [PMID 12232210, 8485401]. Important carotenoids variations are observed during fruit ripening (for review, see [PMID 10205893]). Higher plant chloroplasts typically accumulate lutein, β-carotene, violaxanthin and neoxanthin in the thylakoid membrane-bound photosystems [PMID 1885603]. β-Carotene is generally found in the reaction center where it plays a critical photoprotective role by quenching triplet chlorophyll and singlet oxygen, and can undergo rapid degradation during photooxidation. Adjacent to the reaction centers, in the core complex proteins, β-carotene and lutein can be found [PMID 1885603, 8444169]. Finally, the surrounding antenna complexes contain xanthophylls (lutein, violaxanthin and neoxanthin) [PMID 1885603, 8444169]. In the chromoplasts of ripening fruits and flower petals, and in the chloroplasts of senescing leaves, the carotenoids are found in membranes or in oil bodies or other structures within the stroma. This pathway: Carotenes are oxygenated in various ways (hydroxylation, epoxydation, de-epoxidation) to form xanthophylls which comprise most of the carotenoid pigments in the thylakoid membranes. Hydroxylations play an important role in the oxygenation of carotenes and are catalyzed by hydroxylases acting specifically onto β or ε rings. It has been postulated that the regulation of ε-cyclase, possibly through control of gene expression, determines xanthophylls composition in leaves and other plant tissues, since its products (δ-carotene) is destined to the α-carotene branch [PMID 10205893]. Zeaxanthin is one of the most common carotenoid alcohols found in nature. It is the pigment that gives corn, saffron, and many other plants their characteristic color. Zeaxanthin breaks down to form picrocrocin and safranal, which are responsible for the taste and aroma of saffron.

Steps:
1. β-carotene + dioxygen + 2 reduced ferredoxin [iron-sulfur] cluster + 2 H+ => β-cryptoxanthin + H2O + 2 oxidized ferredoxin [iron-sulfur] cluster (EC 1.14.99.-; RXN-8025)
   enzyme: Beta-carotene 3-hydroxylase, encoded by Ca_23194, Ca_20276, Ca_10287
2. β-cryptoxanthin + dioxygen + 2 reduced ferredoxin [iron-sulfur] cluster + 2 H+ => zeaxanthin + H2O + 2 oxidized ferredoxin [iron-sulfur] cluster (EC 1.14.99.-; RXN-8026)
   no enzyme is linked to this step in the database

Genes (3): Ca_23194, Ca_20276, Ca_10287
